KDO(2)-lipid A biosynthesis in Methylophaga thiooxydans DMS010

Class: Glycolipid biosynthesis. Proteins placed by automatic annotation (unreviewed entries).

Sub-pathway: KDO(2)-lipid A from CMP-3-deoxy-D-manno-octulosonate and lipid IV(A)
Step 3 of 4: Kdo2-lipid IVA acyltransferase (EC 2.3.1.241). Genes: lpxL (MDMS009_754, C0N3K7)
  an alpha-Kdo-(2->4)-alpha-Kdo-(2->6)-lipid IVA + a fatty acyl-[ACP] = an alpha-Kdo-(2->4)-alpha-Kdo-(2->6)-(acyl)-lipid IVA + holo-[ACP] [RHEA:69396]
